MapMan bin: External stimuli response > salinity
Species: Medicago truncatula
Database: MapMan bin assignment (PLAZA 5.0)
Identifier: 26.6
Parent bin: External stimuli response
Child terms with annotated genes: External stimuli response > salinity > SOS (Salt Overly Sensitive) signalling pathway (7); External stimuli response > salinity > gibberellin-abscisic acid signalling pathways crosstalk (3)

External stimuli response > salinity > SOS (Salt Overly Sensitive) signalling pathway (7):
- Medtr1g016430
- Medtr2g437700
- Medtr3g091440
- Medtr4g114670
- Medtr5g067150
- Medtr5g079730
- Medtr8g016170

External stimuli response > salinity > gibberellin-abscisic acid signalling pathways crosstalk (3):
Medtr3g087900, Medtr3g082510, Medtr3g065980
